Organism: Ancylostoma duodenale. Proteins placed by automatic annotation (unreviewed entries).

Member: molybdopterin synthase (EC 2.8.1.12). Genes: ANCDUO_14171 (A0A0C2GEV3)
  2 [molybdopterin-synthase sulfur-carrier protein]-C-terminal-Gly-aminoethanethioate + cyclic pyranopterin phosphate + H2O = molybdopterin + 2 [molybdopterin-synthase sulfur-carrier protein]-C-terminal Gly-Gly + 2 H(+) [RHEA:26333]
Member: molybdopterin molybdotransferase (EC 2.10.1.1); molybdopterin adenylyltransferase (EC 2.7.7.75). Genes: ANCDUO_11764 (A0A0C2GLT5)
  adenylyl-molybdopterin + molybdate = Mo-molybdopterin + AMP + H(+) [RHEA:35047]
  molybdopterin + ATP + H(+) = adenylyl-molybdopterin + diphosphate [RHEA:31331]
Member: GTP 3',8-cyclase (EC 4.1.99.22). Genes: ANCDUO_22686 (A0A0C2CBN6)
  GTP + AH2 + S-adenosyl-L-methionine = (8S)-3',8-cyclo-7,8-dihydroguanosine 5'-triphosphate + 5'-deoxyadenosine + L-methionine + A + H(+) [RHEA:49576]

Pathway: molybdopterin biosynthesis (cofactor biosynthesis) in Ancylostoma duodenale.
